A KEGG organism pathway
Organism: Cystobacter fuscus (Prokaryotes > Bacteria > Myxococcota > Cystobacter)
Projected from a reference pathway through KEGG orthologs, so not all of it need apply to this organism.

[Genes]
  CYFUS_006247: non-ribosomal peptide synthetase [K16416]
  CYFUS_006248: polyketide synthase [K15643]
  CYFUS_006249: polyketide synthase [K16417]
  CYFUS_006250: polyketide synthase [K15642]
  CYFUS_006251: polyketide synthase [K20788]
  CYFUS_006252: polyketide synthase [K15641]

The pathway described above: Type I polyketide structures - Cystobacter fuscus
KEGG pathway cfus01052
Class: Metabolism > Metabolism of terpenoids and polyketides
